Organism: Streptomyces jeddahensis. Proteins placed by automatic annotation (unreviewed entries).

Sub-pathway: 2-oxobutanoate from pyruvate
Step 1 of 3: (R)-citramalate synthase (EC 2.3.3.21). Genes: leuA_1 (STSP_61410, A0A177HK06)
  pyruvate + acetyl-CoA + H2O = (3R)-citramalate + CoA + H(+) [RHEA:19045]

Sub-pathway: L-isoleucine from 2-oxobutanoate
Step 1 of 4: acetolactate synthase (EC 2.2.1.6). Genes: ilvB1 (STSP_07700, A0A177HZ37), ilvH (STSP_07690, A0A177I0A0)
  2 pyruvate + H(+) = (2S)-2-acetolactate + CO2 [RHEA:25249]
Step 2 of 4: ketol-acid reductoisomerase (NADP(+)) (EC 1.1.1.86); ketol-acid reductoisomerase [NAD(P)(+)] (EC 1.1.1.383). Genes: ilvC (STSP_07680, A0A177HYU9)
  (2R)-2,3-dihydroxy-3-methylbutanoate + NADP(+) = (2S)-2-acetolactate + NADPH + H(+) [RHEA:22068]
  (2R,3R)-2,3-dihydroxy-3-methylpentanoate + NADP(+) = (S)-2-ethyl-2-hydroxy-3-oxobutanoate + NADPH + H(+) [RHEA:13493]
Step 3 of 4: dihydroxy-acid dehydratase (EC 4.2.1.9). Genes: ilvD (STSP_62750, A0A177HI53)
  (2R,3R)-2,3-dihydroxy-3-methylpentanoate = (S)-3-methyl-2-oxopentanoate + H2O [RHEA:27694]
  (2R)-2,3-dihydroxy-3-methylbutanoate = 3-methyl-2-oxobutanoate + H2O [RHEA:24809]
Step 4 of 4: branched-chain-amino-acid transaminase (EC 2.6.1.42). Genes: ilvE (STSP_61390, A0A177HJF3)
  L-leucine + 2-oxoglutarate = 4-methyl-2-oxopentanoate + L-glutamate [RHEA:18321]
  L-valine + 2-oxoglutarate = 3-methyl-2-oxobutanoate + L-glutamate [RHEA:24813]
  L-isoleucine + 2-oxoglutarate = (S)-3-methyl-2-oxopentanoate + L-glutamate [RHEA:24801]

Pathway: L-isoleucine biosynthesis (amino-acid biosynthesis) in Streptomyces jeddahensis.
